Pathway: Phenazine biosynthesis - Microbulbifer hydrolyticus
KEGG pathway mhyd00405
Organism: Microbulbifer hydrolyticus (Prokaryotes > Bacteria > other Gammaproteobacteria > Microbulbifer)
Projected from a reference pathway through KEGG orthologs, so not all of it need apply to this organism.
Class: Metabolism > Biosynthesis of other secondary metabolites

[Reactions]
  (5S,6S)-6-Amino-5-hydroxycyclohexa-1,3-diene-1-carboxylate <=> (1R,6S)-6-Amino-5-oxocyclohex-2-ene-1-carboxylate (R09707, EC 5.3.3.17). Catalysed by trans-2,3-dihydro-3-hydroxyanthranilate isomerase: GTQ55_03060.
  Chorismate => Anthranilate. Chorismate + L-Glutamine <=> Anthranilate + Pyruvate + L-Glutamate (R00986, EC 4.1.3.27). Catalysed by anthranilate synthase component I: GTQ55_16060; anthranilate synthase component II: GTQ55_16050.

[Compounds on the reference map, across all species]
Anthranilate; Chorismate; Pyocyanine; Octanoyl-CoA; Anthraniloyl-CoA; 2-Heptyl-3-hydroxy-quinolone; Phenazine-1,6-dicarboxylic acid; 2-Amino-2-deoxyisochorismate; (5S,6S)-6-Amino-5-hydroxycyclohexa-1,3-diene-1-carboxylate; (1R,6S)-6-Amino-5-oxocyclohex-2-ene-1-carboxylate; 2-Heptyl-4(1H)-quinolone; 5,10-Dihydrophenazine-1-carboxylate; 9-(Dimethylallyl)-5,10-dihydrophenazine-1-carboxylate; 5-Methylphenazine-1-carboxylate; (1R,6R)-1,4,5,5a,6,9-Hexahydrophenazine-1,6-dicarboxylate; (1R,10aS)-1,4,10,10a-Tetrahydrophenazine-1,6-dicarboxylate; (5aS)-5,5a-Dihydrophenazine-1,6-dicarboxylate; (1R,10aS)-1,4,10,10a-Tetrahydrophenazine-1-carboxylate; (10aS)-10,10a-Dihydrophenazine-1-carboxylate; (1R)-1,4,5,10-Tetrahydrophenazine-1-carboxylate; Phenazine-1-carboxylate; (2-Aminobenzoyl)acetyl-CoA; (2-Aminobenzoyl)acetate; (1R,5aS,6R)-4a-Hydroxy-1,4,4a,5,5a,6,9,10a-octahydrophenazine-1,6-dicarboxylate; 5,10-Dihydrophenazine-1,6-dicarboxylate; 5,10-Dihydrophenazine; Phenazine; 1-Hydroxyphenazine; S-Anthraniloyl-L-cysteinyl-protein; S-Octanoyl-L-cysteinyl-protein; 1-(2-Aminophenyl)decane-1,3-dione

[Related pathways]
  Phenylalanine, tyrosine and tryptophan biosynthesis
